# Vesicle trafficking > post-Golgi trafficking > target membrane fusion > membrane fusion complexes > Qb-type SNARE components > GOS-group component

Organism: Coffea canephora
Source: MapMan bin assignment (PLAZA 5.0)

Genes assigned to this bin (2):
- Cc00_g13820
- Cc08_g00070

Identifier: 22.3.5.1.2.3
Parent bin: Vesicle trafficking > post-Golgi trafficking > target membrane fusion > membrane fusion complexes > Qb-type SNARE components
